Sucrose metabolism in Commensalibacter papalotli (ex Servin-Garciduenas et al. 2014)

Class: Glycan biosynthesis. Proteins placed by automatic annotation (unreviewed entries).

Other members. Genes: COMX_06410 (W7DPQ2)
